One subsystem of AGORA2 Bacteroides plebeius M12 DSM 17135, a genome-scale metabolic model of Bacteroides plebeius M12 DSM 17135, version 2.01: 96 reactions and 12 genes.

reaction | equation | compartment | EC | gene rule | PMID
1-tetradecanoyl-sn-glycerol 3-phosphate O-acyltransferase (n-C12:0) | 1-acyl-sn-glycerol 3-phosphate(2-) + Dodecanoyl-ACP (n-C12:0ACP) → acyl carrier protein + 1,2-didodecanoyl-sn-glycerol 3-phosphate | cytosol | 2.3.1.51 | 484018.6.peg.1821 | -
2-methylbutanoyl-CoA[acyl-carrier-protein] transferase | 2-methylbutanoyl-CoA(4-) + acyl carrier protein ⇌ 2-methylbutanoyl-ACP,2-methylbutyryl-ACP + CoA | cytosol | 2.3.1.180 | 484018.6.peg.2613 | -
14-methyl-hexa-decanoyl-ACP[acyl-carrier-protein] transferase | 14-methyl-hexa-decanoyl-ACP + CoA ⇌ acyl carrier protein + fa12coa,Anteiso-C17:0 CoA Anteisoheptadecanoyl-CoA | cytosol | 2.3.1.180 | 484018.6.peg.2613 | -
12-methyl-tetra-decanoyl-ACP[acyl-carrier-protein] transferase | 12-methyl-tetra-decanoyl-ACP + CoA ⇌ acyl carrier protein + fa4coa,Anteiso-C15:0 CoA Anteisopentadecanoyl-CoA | cytosol | 2.3.1.180 | 484018.6.peg.2613 | -
2-methylpropionyl-CoA[acyl-carrier-protein] transferase | acyl carrier protein + isobutyryl-CoA(4-) ⇌ 2-methylpropionyl-ACP,isobutyryl-ACP + CoA | cytosol | 2.3.1.180 | 484018.6.peg.2613 | -
14-methyl-pentadecanoyl-ACP[acyl-carrier-protein] transferase | 14-methyl-pentadecanoyl-ACP + CoA ⇌ acyl carrier protein + fa6coa,Iso-C16:0 CoA Isohexadecanoyl-CoA | cytosol | 2.3.1.180 | 484018.6.peg.2613 | -
15-methyl-hexa-decanoyl-ACP[acyl-carrier-protein] transferase | 15-methyl-hexa-decanoyl-ACP + CoA ⇌ acyl carrier protein + fa11coa, Iso-C17:0 CoA Isoheptadecanoyl-CoA | cytosol | 2.3.1.180 | 484018.6.peg.2613 | -
13-methyl-tetra-decanoyl-ACP[acyl-carrier-protein] transferase | 13-methyl-tetra-decanoyl-ACP + CoA ⇌ acyl carrier protein + fa3coa,Iso-C15:0 CoA Isopentadecanoyl-CoA | cytosol | 2.3.1.180 | 484018.6.peg.2613 | -
12-methyl-tridecanoyl-ACP[acyl-carrier-protein] transferase | 12-methyl-tridecanoyl-ACP + CoA ⇌ acyl carrier protein + fa1coa,Iso-C14:0 CoA Isotetradecanoyl-CoA | cytosol | 2.3.1.180 | 484018.6.peg.2613 | -
3-methylbutanoyl-CoA[acyl-carrier-protein] transferase | acyl carrier protein + Isovaleryl-CoA ⇌ 3-methylbutanoyl-ACP,isovaleryl-ACP + CoA | cytosol | 2.3.1.180 | 484018.6.peg.2613 | -
hexadecanoyl-ACP[acyl-carrier-protein] transferase | CoA + Palmitoyl-ACP (n-C16:0ACP) ⇌ acyl carrier protein + Palmitoyl-CoA (n-C16:0CoA) | cytosol | 2.3.1.180 | 484018.6.peg.2613 | -
stearyl-ACP[acyl-carrier-protein] transferase | CoA + Octadecanoyl-ACP (n-C18:0ACP) ⇌ acyl carrier protein + Stearoyl-CoA (n-C18:0CoA) | cytosol | 2.3.1.180 | 484018.6.peg.2613 | -
tetradecanoyl-ACP[acyl-carrier-protein] transferase | CoA + Myristoyl-ACP (n-C14:0ACP) ⇌ acyl carrier protein + Tetradecanoyl-CoA (n-C14:0CoA) | cytosol | 2.3.1.180 | 484018.6.peg.2613 | -
myristoyl-1-acylglycerol-3-phosphate O-acyltransferase | 1-tetradecanoyl-sn-glycerol 3-phosphate + Tetradecanoyl-CoA (n-C14:0CoA) → CoA + 1,2-ditetradecanoyl-sn-glycerol 3-phosphate | cytosol | 2.3.1.51 | 484018.6.peg.1821 | -
CDP-diacylglycerol synthetase (n-C14:0) | CTP + H+ + 1,2-ditetradecanoyl-sn-glycerol 3-phosphate → CDP-1,2-ditetradecanoylglycerol + Diphosphate | cytosol | 2.7.7.41 | 484018.6.peg.2208 | -
Phosphatidylserine syntase (n-C14:0) | CDP-1,2-ditetradecanoylglycerol + L-serine → CMP + H+ + phosphatidylserine (ditetradecanoyl, n-C14:0) | cytosol | 2.7.8.8 | 484018.6.peg.1095 | -
Phosphatidylserine decarboxylase (n-C14:0) | H+ + phosphatidylserine (ditetradecanoyl, n-C14:0) → CO2 + phosphatidylethanolamine (ditetradecanoyl, n-C14:0) | cytosol | 4.1.1.65 | 484018.6.peg.1094 | -
stearoyl-1-acylglycerol-3-phosphate O-acyltransferase | 1-octadecanoyl-sn-glycerol 3-phosphate + Stearoyl-CoA (n-C18:0CoA) → CoA + 1,2-dioctadecanoyl-sn-glycerol 3-phosphate | cytosol | 2.3.1.51 | 484018.6.peg.1821 | -
CDP-diacylglycerol synthetase (n-C18:0) | CTP + H+ + 1,2-dioctadecanoyl-sn-glycerol 3-phosphate → CDP-1,2-dioctadecanoylglycerol + Diphosphate | cytosol | 2.7.7.41 | 484018.6.peg.2208 | -
Phosphatidylserine syntase (n-C18:0) | CDP-1,2-dioctadecanoylglycerol + L-serine → CMP + H+ + phosphatidylserine (dioctadecanoyl, n-C18:0) | cytosol | 2.7.8.8 | 484018.6.peg.1095 | -
Phosphatidylserine decarboxylase (n-C18:0) | H+ + phosphatidylserine (dioctadecanoyl, n-C18:0) → CO2 + phosphatidylethanolamine (dioctadecanoyl, n-C18:0) | cytosol | 4.1.1.65 | 484018.6.peg.1094 | -
palmitoyl-1-acylglycerol-3-phosphate O-acyltransferase | 1-hexadecanoyl-sn-glycerol 3-phosphate + Palmitoyl-CoA (n-C16:0CoA) → CoA + 1,2-dihexadecanoyl-sn-glycerol 3-phosphate | cytosol | 2.3.1.51 | 484018.6.peg.1821 | -
CDP-diacylglycerol synthetase (n-C16:0) | CTP + H+ + 1,2-dihexadecanoyl-sn-glycerol 3-phosphate → CDP-1,2-dihexadecanoylglycerol + Diphosphate | cytosol | 2.7.7.41 | 484018.6.peg.2208 | -
Phosphatidylserine syntase (n-C16:0) | CDP-1,2-dihexadecanoylglycerol + L-serine → CMP + H+ + phosphatidylserine (dihexadecanoyl, n-C16:0) | cytosol | 2.7.8.8 | 484018.6.peg.1095 | -
Phosphatidylserine decarboxylase (n-C16:0) | H+ + phosphatidylserine (dihexadecanoyl, n-C16:0) → CO2 + phosphatidylethanolamine (dihexadecanoyl, n-C16:0) | cytosol | 4.1.1.65 | 484018.6.peg.1094 | -
isotetradecanoyl-1-acylglycerol-3-phosphate O-acyltransferase | 1-isotetradecanoyl-sn-glycerol 3-phosphate (12-methyl-tridecanoyl, iso-C14) + fa1coa,Iso-C14:0 CoA Isotetradecanoyl-CoA → CoA + H+ + 1,2-diisotetradecanoyl-sn-glycerol 3-phosphate (12-methyl-tridecanoyl, iso-C14) | cytosol | 2.3.1.51 | 484018.6.peg.1821 | -
isotetradecanoyl-phosphatidate cytidylyltransferase | CTP + H+ + 1,2-diisotetradecanoyl-sn-glycerol 3-phosphate (12-methyl-tridecanoyl, iso-C14) → CDP-1,2-diisotetradecanoylglycerol (12-methyl-tridecanoyl, iso-C14) + Diphosphate | cytosol | 2.7.7.41 | 484018.6.peg.2208 | -
isotetradecanoyl-CDPdiacylglycerol-serine O-phosphatidyltransferase | CDP-1,2-diisotetradecanoylglycerol (12-methyl-tridecanoyl, iso-C14) + L-serine → CMP + H+ + Phosphatidylserine (12-methyl-tridecanoyl, iso-C14) | cytosol | 2.7.8.8 | 484018.6.peg.1095 | -
isotetradecanoyl-phosphatidylserine decarboxylase | H+ + Phosphatidylserine (12-methyl-tridecanoyl, iso-C14) → CO2 + Phosphatidylethanolamine (12-methyl-tridecanoyl, iso-C14) | cytosol | 4.1.1.65 | 484018.6.peg.1094 | -
isopentadecanoyl-1-acylglycerol-3-phosphate O-acyltransferase | 1-isopentadecanoyl-sn-glycerol 3-phosphate (13-methyl-tetradecanoyl, iso-C15) + fa3coa,Iso-C15:0 CoA Isopentadecanoyl-CoA → CoA + H+ + 1,2-diisopentadecanoyl-sn-glycerol 3-phosphate (13-methyl-tetradecanoyl, iso-C15) | cytosol | 2.3.1.51 | 484018.6.peg.1821 | -
isopentadecanoyl-phosphatidate cytidylyltransferase | CTP + H+ + 1,2-diisopentadecanoyl-sn-glycerol 3-phosphate (13-methyl-tetradecanoyl, iso-C15) → CDP-1,2-diisopentadecanoylglycerol (13-methyl-tetradecanoyl, iso-C15) + Diphosphate | cytosol | 2.7.7.41 | 484018.6.peg.2208 | -
isopentadecanoyl-CDPdiacylglycerol-serine O-phosphatidyltransferase | CDP-1,2-diisopentadecanoylglycerol (13-methyl-tetradecanoyl, iso-C15) + L-serine → CMP + H+ + Phosphatidylserine (13-methyl-tetradecanoyl, iso-C15) | cytosol | 2.7.8.8 | 484018.6.peg.1095 | -
isopentadecanoyl-phosphatidylserine decarboxylase | H+ + Phosphatidylserine (13-methyl-tetradecanoyl, iso-C15) → CO2 + Phosphatidylethanolamine (13-methyl-tetradecanoyl, iso-C15) | cytosol | 4.1.1.65 | 484018.6.peg.1094 | -
isoheptadecanoyl-1-acylglycerol-3-phosphate O-acyltransferase | 1-isoheptadecanoyl-sn-glycerol 3-phosphate (15-methyl-hexadecanoyl, iso-C17) + fa11coa, Iso-C17:0 CoA Isoheptadecanoyl-CoA → CoA + 1,2-diisoheptadecanoyl-sn-glycerol 3-phosphate (15-methyl-hexadecanoyl, iso-C17) | cytosol | 2.3.1.51 | 484018.6.peg.1821 | -
isoheptadecanoyl-phosphatidate cytidylyltransferase | CTP + H+ + 1,2-diisoheptadecanoyl-sn-glycerol 3-phosphate (15-methyl-hexadecanoyl, iso-C17) → CDP-1,2-diisoheptadecanoylglycerol (15-methyl-hexadecanoyl, iso-C17) + Diphosphate | cytosol | 2.7.7.41 | 484018.6.peg.2208 | -
isoheptadecanoyl-CDPdiacylglycerol-serine O-phosphatidyltransferase | CDP-1,2-diisoheptadecanoylglycerol (15-methyl-hexadecanoyl, iso-C17) + L-serine → CMP + H+ + Phosphatidylserine (15-methyl-hexadecanoyl, iso-C17) | cytosol | 2.7.8.8 | 484018.6.peg.1095 | -
isoheptadecanoyl-phosphatidylserine decarboxylase | H+ + Phosphatidylserine (15-methyl-hexadecanoyl, iso-C17) → CO2 + Phosphatidylethanolamine (15-methyl-hexadecanoyl, iso-C17) | cytosol | 4.1.1.65 | 484018.6.peg.1094 | -
isohexadecanoyl-1-acylglycerol-3-phosphate O-acyltransferase | 1-isohexadecanoyl-sn-glycerol 3-phosphate (14-methyl-pentadecanoyl, iso-C16) + fa6coa,Iso-C16:0 CoA Isohexadecanoyl-CoA → CoA + H+ + 1,2-diisohexadecanoyl-sn-glycerol 3-phosphate (14-methyl-pentadecanoyl, iso-C16) | cytosol | 2.3.1.51 | 484018.6.peg.1821 | -
isohexadecanoyl-phosphatidate cytidylyltransferase | CTP + H+ + 1,2-diisohexadecanoyl-sn-glycerol 3-phosphate (14-methyl-pentadecanoyl, iso-C16) → CDP-1,2-diisohexadecanoylglycerol (14-methyl-pentadecanoyl, iso-C16) + Diphosphate | cytosol | 2.7.7.41 | 484018.6.peg.2208 | -
isohexadecanoyl-CDPdiacylglycerol-serine O-phosphatidyltransferase | CDP-1,2-diisohexadecanoylglycerol (14-methyl-pentadecanoyl, iso-C16) + L-serine → CMP + H+ + Phosphatidylserine (14-methyl-pentadecanoyl, iso-C16) | cytosol | 2.7.8.8 | 484018.6.peg.1095 | -
isohexadecanoyl-phosphatidylserine decarboxylase | H+ + Phosphatidylserine (14-methyl-pentadecanoyl, iso-C16) → CO2 + Phosphatidylethanolamine (14-methyl-pentadecanoyl, iso-C16) | cytosol | 4.1.1.65 | 484018.6.peg.1094 | -
anteisopentadecanoyl-1-acylglycerol-3-phosphate O-acyltransferase | 1-anteisopentadecanoyl-sn-glycerol 3-phosphate (12-methyl-tetradecanoyl, anteiso-C15) + fa4coa,Anteiso-C15:0 CoA Anteisopentadecanoyl-CoA → CoA + H+ + 1,2-dianteisopentadecanoyl-sn-glycerol 3-phosphate (12-methyl-tetradecanoyl, anteiso-C15) | cytosol | 2.3.1.51 | 484018.6.peg.1821 | -
anteisopentadecanoyl-phosphatidate cytidylyltransferase | CTP + H+ + 1,2-dianteisopentadecanoyl-sn-glycerol 3-phosphate (12-methyl-tetradecanoyl, anteiso-C15) → CDP-1,2-dianteisopentadecanoylglycerol (12-methyl-tetradecanoyl, anteiso-C15) + Diphosphate | cytosol | 2.7.7.41 | 484018.6.peg.2208 | -
anteisopentadecanoyl-CDPdiacylglycerol-serine O-phosphatidyltransferase | CDP-1,2-dianteisopentadecanoylglycerol (12-methyl-tetradecanoyl, anteiso-C15) + L-serine → CMP + H+ + Phosphatidylserine (12-methyl-tetradecanoyl, anteiso-C15) | cytosol | 2.7.8.8 | 484018.6.peg.1095 | -
anteisopentadecanoyl-phosphatidylserine decarboxylase | H+ + Phosphatidylserine (12-methyl-tetradecanoyl, anteiso-C15) → CO2 + Phosphatidylethanolamine (12-methyl-tetradecanoyl, anteiso-C15) | cytosol | 4.1.1.65 | 484018.6.peg.1094 | -
anteisoheptadecanoyl-1-acylglycerol-3-phosphate O-acyltransferase | 1-anteisoheptadecanoyl-sn-glycerol 3-phosphate (14-methyl-hexadecanoyl, anteiso-C17) + fa12coa,Anteiso-C17:0 CoA Anteisoheptadecanoyl-CoA → CoA + 1,2-dianteisoheptadecanoyl-sn-glycerol 3-phosphate (14-methyl-hexadecanoyl, anteiso-C17) | cytosol | 2.3.1.51 | 484018.6.peg.1821 | -
anteisoheptadecanoyl-phosphatidate cytidylyltransferase | CTP + H+ + 1,2-dianteisoheptadecanoyl-sn-glycerol 3-phosphate (14-methyl-hexadecanoyl, anteiso-C17) → CDP-1,2-dianteisoheptadecanoylglycerol (14-methyl-hexadecanoyl, anteiso-C17) + Diphosphate | cytosol | 2.7.7.41 | 484018.6.peg.2208 | -
anteisoheptadecanoyl-CDPdiacylglycerol-serine O-phosphatidyltransferase | CDP-1,2-dianteisoheptadecanoylglycerol (14-methyl-hexadecanoyl, anteiso-C17) + L-serine → CMP + H+ + Phosphatidylserine (14-methyl-hexadecanoyl, anteiso-C17) | cytosol | 2.7.8.8 | 484018.6.peg.1095 | -
anteisoheptadecanoyl-phosphatidylserine decarboxylase | H+ + Phosphatidylserine (14-methyl-hexadecanoyl, anteiso-C17) → CO2 + Phosphatidylethanolamine (14-methyl-hexadecanoyl, anteiso-C17) | cytosol | 4.1.1.65 | 484018.6.peg.1094 | -
CDP-diacylglycerol synthetase (n-C12:0) | CTP + H+ + 1,2-didodecanoyl-sn-glycerol 3-phosphate → CDP-1,2-didodecanoylglycerol + Diphosphate | cytosol | 2.7.7.41 | 484018.6.peg.2208 | -
Phosphatidylserine syntase (n-C12:0) | CDP-1,2-didodecanoylglycerol + L-serine → CMP + H+ + phosphatidylserine (didodecanoyl, n-C12:0) | cytosol | 2.7.8.8 | 484018.6.peg.1095 | -
Phosphatidylserine decarboxylase (n-C12:0) | H+ + phosphatidylserine (didodecanoyl, n-C12:0) → CO2 + phosphatidylethanolamine (didodecanoyl, n-C12:0) | cytosol | 4.1.1.65 | 484018.6.peg.1094 | -
1-tetradecanoyl-sn-glycerol 3-phosphate O-acyltransferase (n-C14:0) | 1-tetradecanoyl-sn-glycerol 3-phosphate + Myristoyl-ACP (n-C14:0ACP) → acyl carrier protein + 1,2-ditetradecanoyl-sn-glycerol 3-phosphate | cytosol | 2.3.1.51 | 484018.6.peg.1821 | -
1-tetradec-7-enoyl-sn-glycerol 3-phosphate O-acyltransferase (n-C14:1) | 1-tetradec-7-enoyl-sn-glycerol 3-phosphate + cis-tetradec-7-enoyl-[acyl-carrier protein] (n-C14:1) → acyl carrier protein + 1,2-ditetradec-7-enoyl-sn-glycerol 3-phosphate | cytosol | 2.3.1.51 | 484018.6.peg.1821 | -
CDP-diacylglycerol synthetase (n-C14:1) | CTP + H+ + 1,2-ditetradec-7-enoyl-sn-glycerol 3-phosphate → CDP-1,2-ditetradec-7-enoylglycerol + Diphosphate | cytosol | 2.7.7.41 | 484018.6.peg.2208 | -
Phosphatidylserine syntase (n-C14:1) | CDP-1,2-ditetradec-7-enoylglycerol + L-serine → CMP + H+ + phosphatidylserine (ditetradec-7-enoyl, n-C14:1) | cytosol | 2.7.8.8 | 484018.6.peg.1095 | -
Phosphatidylserine decarboxylase (n-C14:1) | H+ + phosphatidylserine (ditetradec-7-enoyl, n-C14:1) → CO2 + phosphatidylethanolamine (ditetradec-7-enoyl, n-C14:1) | cytosol | 4.1.1.65 | 484018.6.peg.1094 | -
1-hexadecanoyl-sn-glycerol 3-phosphate O-acyltransferase (n-C16:0) | 1-hexadecanoyl-sn-glycerol 3-phosphate + Palmitoyl-ACP (n-C16:0ACP) → acyl carrier protein + 1,2-dihexadecanoyl-sn-glycerol 3-phosphate | cytosol | 2.3.1.51 | 484018.6.peg.1821 | -
1-hexadec-7-enoyl-sn-glycerol 3-phosphate O-acyltransferase (n-C16:1) | 1-hexadec-9-enoyl-sn-glycerol 3-phosphate + cis-hexadec-9-enoyl-[acyl-carrier protein] (n-C16:1) → acyl carrier protein + 1,2-dihexadec-9-enoyl-sn-glycerol 3-phosphate | cytosol | 2.3.1.51 | 484018.6.peg.1821 | -
CDP-diacylglycerol synthetase (n-C16:1) | CTP + H+ + 1,2-dihexadec-9-enoyl-sn-glycerol 3-phosphate → CDP-1,2-dihexadec-9-enoylglycerol + Diphosphate | cytosol | 2.7.7.41 | 484018.6.peg.2208 | -
Phosphatidylserine syntase (n-C16:1) | CDP-1,2-dihexadec-9-enoylglycerol + L-serine → CMP + H+ + phosphatidylserine (dihexadec-9-enoyl, n-C16:1) | cytosol | 2.7.8.8 | 484018.6.peg.1095 | -
Phosphatidylserine decarboxylase (n-C16:1) | H+ + phosphatidylserine (dihexadec-9-enoyl, n-C16:1) → CO2 + phosphatidylethanolamine (dihexadec-9enoyl, n-C16:1) | cytosol | 4.1.1.65 | 484018.6.peg.1094 | -
1-octadecanoyl-sn-glycerol 3-phosphate O-acyltransferase (n-C18:0) | 1-octadecanoyl-sn-glycerol 3-phosphate + Octadecanoyl-ACP (n-C18:0ACP) → acyl carrier protein + 1,2-dioctadecanoyl-sn-glycerol 3-phosphate | cytosol | 2.3.1.51 | 484018.6.peg.1821 | -
1-octadec-7-enoyl-sn-glycerol 3-phosphate O-acyltransferase (n-C18:1) | 1-octadec-11-enoyl-sn-glycerol 3-phosphate + cis-octadec-11-enoyl-[acyl-carrier protein] (n-C18:1) → acyl carrier protein + 1,2-dioctadec-11-enoyl-sn-glycerol 3-phosphate | cytosol | 2.3.1.51 | 484018.6.peg.1821 | -
CDP-diacylglycerol synthetase (n-C18:1) | CTP + H+ + 1,2-dioctadec-11-enoyl-sn-glycerol 3-phosphate → CDP-1,2-dioctadec-11-enoylglycerol + Diphosphate | cytosol | 2.7.7.41 | 484018.6.peg.2208 | -
Phosphatidylserine syntase (n-C18:1) | CDP-1,2-dioctadec-11-enoylglycerol + L-serine → CMP + H+ + phosphatidylserine (dioctadec-11-enoyl, n-C18:1) | cytosol | 2.7.8.8 | 484018.6.peg.1095 | -
Phosphatidylserine decarboxylase (n-C18:1) | H+ + phosphatidylserine (dioctadec-11-enoyl, n-C18:1) → CO2 + phosphatidylethanolamine (dioctadec-11-enoyl, n-C18:1) | cytosol | 4.1.1.65 | 484018.6.peg.1094 | -
6-carboxyhexanoate-CoA ligase | ATP + CoA + Pimelate → AMP + Pimeloyl-CoA + Diphosphate | cytosol | 6.2.1.14 | - | -
myristoyl-cardiolipin synthase | 2 Phosphatidylglycerol (ditetradecanoyl, n-C14:0) ⇌ cardiolipin (tetratetradecanoyl, n-C14:0) + Glycerol | cytosol | 2.7.8.- | 484018.6.peg.2228 or 484018.6.peg.57 | -
palmitoyl-cardiolipin synthase | 2 Phosphatidylglycerol (dihexadecanoyl, n-C16:0) ⇌ cardiolipin (tetrahexadecanoyl, n-C16:0) + Glycerol | cytosol | 2.7.8.- | 484018.6.peg.2228 or 484018.6.peg.57 | -
stearoyl-cardiolipin synthase | 2 Phosphatidylglycerol (dioctadecanoyl, n-C18:0) ⇌ cardiolipin (tetraoctadecanoyl, n-C18:0) + Glycerol | cytosol | 2.7.8.- | 484018.6.peg.2228 or 484018.6.peg.57 | -
anteisopentadecanoyl-cardiolipin synthase | 2 Phosphatidylglycerol (12-methyl-tetradecanoyl, anteiso-C15) ⇌ cardiolipin (12-methyl-tetradecanoyl, anteiso-C15) + Glycerol | cytosol | 2.7.8.- | 484018.6.peg.2228 or 484018.6.peg.57 | -
anteisoheptadecanoyl-cardiolipin synthase | 2 Phosphatidylglycerol (14-methyl-hexadecanoyl, anteiso-C17) ⇌ cardiolipin (14-methyl-hexadecanoyl, anteiso-C17) + Glycerol | cytosol | 2.7.8.- | 484018.6.peg.2228 or 484018.6.peg.57 | -
isotetradecanoyl-cardiolipin synthase | 2 Phosphatidylglycerol (12-methyltridecanoyl, iso-C14) ⇌ cardiolipin (12-methyl-tridecanoyl, iso-C14) + Glycerol | cytosol | 2.7.8.- | 484018.6.peg.2228 or 484018.6.peg.57 | -
isopentadecanoyl-cardiolipin synthase | 2 Phosphatidylglycerol (13-methyltetradecanoyl, iso-C15) ⇌ cardiolipin (13-methyl-tetradecanoyl, iso-C15) + Glycerol | cytosol | 2.7.8.- | 484018.6.peg.2228 or 484018.6.peg.57 | -
isohexadecanoyl-cardiolipin synthase | 2 Phosphatidylglycerol (14-methylpentadecanoyl, iso-C16) ⇌ cardiolipin (14-methyl-pentadecanoyl, iso-C16) + Glycerol | cytosol | 2.7.8.- | 484018.6.peg.2228 or 484018.6.peg.57 | -
isoheptadecanoyl-cardiolipin synthase | 2 Phosphatidylglycerol (15-methyl-hexadecanoyl, iso-C17) ⇌ cardiolipin (15-methyl-hexadecanoyl, iso-C17) + Glycerol | cytosol | 2.7.8.- | 484018.6.peg.2228 or 484018.6.peg.57 | -
diacylglycerol kinase (n-C12:0) | 1,2-Diacyl-sn-glycerol (didodecanoyl, n-C12:0) + ATP → ADP + H+ + 1,2-didodecanoyl-sn-glycerol 3-phosphate | cytosol | 2.7.1.107 | 484018.6.peg.2599 | -
diacylglycerol kinase (n-C14:0) | 1,2-Diacyl-sn-glycerol (ditetradecanoyl, n-C14:0) + ATP → ADP + H+ + 1,2-ditetradecanoyl-sn-glycerol 3-phosphate | cytosol | 2.7.1.107 | 484018.6.peg.2599 | -
diacylglycerol kinase (n-C14:1) | 1,2-Diacyl-sn-glycerol (ditetradec-7-enoyl, n-C14:1) + ATP → ADP + H+ + 1,2-ditetradec-7-enoyl-sn-glycerol 3-phosphate | cytosol | 2.7.1.107 | 484018.6.peg.2599 | -
diacylglycerol kinase (n-C16:0) | 1,2-Diacyl-sn-glycerol (dihexadecanoyl, n-C16:0) + ATP → ADP + H+ + 1,2-dihexadecanoyl-sn-glycerol 3-phosphate | cytosol | 2.7.1.107 | 484018.6.peg.2599 | -
diacylglycerol kinase (n-C16:1) | 1,2-Diacyl-sn-glycerol (dihexadec-9-enoyl, n-C16:1) + ATP → ADP + H+ + 1,2-dihexadec-9-enoyl-sn-glycerol 3-phosphate | cytosol | 2.7.1.107 | 484018.6.peg.2599 | -
diacylglycerol kinase (n-C18:0) | 1,2-Diacyl-sn-glycerol (dioctadecanoyl, n-C18:0) + ATP → ADP + H+ + 1,2-dioctadecanoyl-sn-glycerol 3-phosphate | cytosol | 2.7.1.107 | 484018.6.peg.2599 | -
diacylglycerol kinase (n-C18:1) | 1,2-Diacyl-sn-glycerol (dioctadec-11-enoyl, n-C18:1) + ATP → ADP + H+ + 1,2-dioctadec-11-enoyl-sn-glycerol 3-phosphate | cytosol | 2.7.1.107 | 484018.6.peg.2599 | -
Glycerophosphodiester Phosphodiesterase (Glycerophosphocholine) | sn-Glycero-3-phosphocholine + H2O → Choline + Glycerol 3-phosphate + H+ | cytosol | 3.1.4.2, 3.1.4.46 | 484018.6.peg.2090 | -
Glycerol-3-Phosphate Dehydrogenase (NAD) | Glycerol 3-phosphate + NAD+ ⇌ Dihydroxyacetone phosphate + H+ + NADH | cytosol | 1.1.1.94 | 484018.6.peg.1777 | -
Alkaline Phosphatase | Dihydroxyacetone phosphate + H2O → glycerone + phosphate | cytosol | 3.1.3.1 | 484018.6.peg.1191 or 484018.6.peg.1957 | -
glycerol-3-phosphate dehydrogenase (NADP) | Glycerol 3-phosphate + NADP+ → Dihydroxyacetone phosphate + H+ + NADPH | cytosol | 1.1.1.94 | 484018.6.peg.1777 | -
Glycerophosphodiester phosphodiesterase (Glycerophosphoethanolamine) | sn-Glycero-3-phosphoethanolamine + H2O → Ethanolamine + Glycerol 3-phosphate + H+ | cytosol | 3.1.4.46 | 484018.6.peg.2090 | -
Glycerophosphodiester phosphodiesterase (Glycerophosphoglycerol) | Glycerophosphoglycerol + H2O → Glycerol 3-phosphate + Glycerol + H+ | cytosol | 3.1.4.46 | 484018.6.peg.2090 | -
anteisoheptadecanoyl-Diacylglycerol kinase | 1,2-Dianteisoheptadecanoyl-sn-glycerol + ATP → ADP + H+ + 1,2-dianteisoheptadecanoyl-sn-glycerol 3-phosphate (14-methyl-hexadecanoyl, anteiso-C17) | cytosol | 2.7.1.107 | 484018.6.peg.2599 | -
anteisopentadecanoyl-Diacylglycerol kinase | 1,2-Dianteisopentadecanoyl-sn-glycerol + ATP → ADP + H+ + 1,2-dianteisopentadecanoyl-sn-glycerol 3-phosphate (12-methyl-tetradecanoyl, anteiso-C15) | cytosol | 2.7.1.107 | 484018.6.peg.2599 | -
isoheptadecanoyl-Diacylglycerol kinase | 1,2-Diisoheptadecanoyl-sn-glycerol + ATP → ADP + H+ + 1,2-diisoheptadecanoyl-sn-glycerol 3-phosphate (15-methyl-hexadecanoyl, iso-C17) | cytosol | 2.7.1.107 | 484018.6.peg.2599 | -
isohexadecanoyl-Diacylglycerol kinase | 1,2-Diisohexadecanoyl-sn-glycerol + ATP → ADP + H+ + 1,2-diisohexadecanoyl-sn-glycerol 3-phosphate (14-methyl-pentadecanoyl, iso-C16) | cytosol | 2.7.1.107 | 484018.6.peg.2599 | -
isopentadecanoyl-Diacylglycerol kinase | 1,2-Diisopentadecanoyl-sn-glycerol + ATP → ADP + H+ + 1,2-diisopentadecanoyl-sn-glycerol 3-phosphate (13-methyl-tetradecanoyl, iso-C15) | cytosol | 2.7.1.107 | 484018.6.peg.2599 | -
isotetradecanoyl-Diacylglycerol kinase | 1,2-Diisotetradecanoyl-sn-glycerol + ATP → ADP + H+ + 1,2-diisotetradecanoyl-sn-glycerol 3-phosphate (12-methyl-tridecanoyl, iso-C14) | cytosol | 2.7.1.107 | 484018.6.peg.2599 | -

Genes: 484018.6.peg.2613, 484018.6.peg.1821, 484018.6.peg.1191, 484018.6.peg.1957, 484018.6.peg.2228, 484018.6.peg.57, 484018.6.peg.2599, 484018.6.peg.2208, 484018.6.peg.1777, 484018.6.peg.2090, 484018.6.peg.1094, 484018.6.peg.1095

Subsystem: Glycerophospholipid metabolism